EMBL GEMs Leptolyngbya ohadii IS1: Fructose and mannose metabolism
Organism: Leptolyngbya ohadii IS1
3 reactions and 4 genes.
The model file names no subsystems; reactions are grouped by the subsystem or pathway that their identifiers have in BiGG, VMH, KEGG or MetaCyc, so a group may be only a fragment of its pathway.

1. D Fructose 1 phosphate D glyceraldehyde 3 phosphate lyase (FBA2), EC 4.1.2.13
   D-Fructose 1-phosphate ⇌ Dihydroxyacetone phosphate + D-Glyceraldehyde  (cytosol)
   Genes: WP_088894339.1

2. Mannose 1 phosphate guanylyltransferase (MAN1PT), EC 2.7.7.13
   GTP + H+ + D-Mannose 1-phosphate → GDP-D-mannose + Diphosphate  (cytosol)
   Genes: WP_088891467.1 or WP_088892510.1

3. D sorbitol dehydrogenase  D fructose producing (SBTD_D2), EC 1.1.1.15
   NAD+ + D-Sorbitol → D-Fructose + H+ + NADH  (cytosol)
   Genes: WP_088892569.1